EMBL GEMs Thioclava nitratireducens 25B10 4: Transport, extracellular
Organism: Thioclava nitratireducens 25B10 4
24 reactions and 18 genes.
The model file names no subsystems; reactions are grouped by the subsystem or pathway that their identifiers have in BiGG, VMH, KEGG or MetaCyc, so a group may be only a fragment of its pathway.

1. Acetaldehyde reversible transport (ACALDt)
   Acetaldehyde [extracellular space] <=> Acetaldehyde [cytosol]
   Genes: none (spontaneous)

2. ARGtiDF (ARGt5r)
   L-Arginine [extracellular space] <=> L-Arginine [cytosol]
   Genes: WP_075775605.1

3. Benzoate transport (diffusion) (BZt)
   Benzoate [extracellular space] <=> Benzoate [cytosol]
   Genes: none (spontaneous)

4. Lysine/Cadaverine antiporter (CADVt)
   1,5-Diaminopentane [cytosol] + H+ [extracellular space] + L-Lysine [extracellular space] => H+ [cytosol] + L-Lysine [cytosol] + 1,5-Diaminopentane [extracellular space]

5. LYStiDF (LYSt5r)
   L-Lysine [extracellular space] <=> L-Lysine [cytosol]
   Genes: WP_075775605.1

6. Choline transport via proton symport (CHLt2)
   Choline [extracellular space] + H+ [extracellular space] <=> Choline [cytosol] + H+ [cytosol]
   Genes: WP_075774866.1

7. CO2 transporter via diffusion (CO2t)
   CO2 [extracellular space] <=> CO2 [cytosol]
   Genes: none (spontaneous)

8. Deoxyribose transport via ABC system (DRIBabc)
   ATP [cytosol] + H2O [cytosol] + Deoxyribose [extracellular space] => ADP [cytosol] + H+ [cytosol] + Phosphate [cytosol] + Deoxyribose [cytosol]

9. Ethanolamine transport via diffusion  extracellular (ETHAt)
   Ethanolamine [extracellular space] <=> Ethanolamine [cytosol]

10. H2O transport via diffusion (H2Ot)
   H2O [extracellular space] <=> H2O [cytosol]
   Genes: none (spontaneous)

11. H2St
   Hydrogen sulfide [extracellular space] <=> Hydrogen sulfide [cytosol]
   Genes: none (spontaneous)

12. Potassium reversible transport  via proton symport (Kt2r)
   H+ [extracellular space] + Potassium [extracellular space] => H+ [cytosol] + Potassium [cytosol]
   Genes: WP_075776959.1 or WP_075777552.1 or WP_075777626.1 or (WP_075777551.1 and WP_077701125.1)

13. Mannose-6-phosphate transport via phosphate antiport (MAN6Pt6_2)
   2 Phosphate [cytosol] + D-Mannose 6-phosphate [extracellular space] => D-Mannose 6-phosphate [cytosol] + 2 Phosphate [extracellular space]

14. Sodium proton antiporter  HNA is 11 (NAt3_1)
   Sodium [cytosol] + H+ [extracellular space] => H+ [cytosol] + Sodium [extracellular space]
   Genes: WP_075775818.1 or WP_075775819.1 or WP_075775821.1 or WP_075775822.1 or WP_077701353.1

15. Ammonia reversible transport (NH4t)
   Ammonium [extracellular space] <=> Ammonium [cytosol]
   Genes: none (spontaneous)

16. NO transport (diffusion) (NOt)
   Nitric oxide [extracellular space] <=> Nitric oxide [cytosol]

17. O2 transport  diffusion (O2t)
   O2 [extracellular space] <=> O2 [cytosol]
   Genes: none (spontaneous)

18. Phosphate reversible transport via symport (PIt2r)
   H+ [extracellular space] + Phosphate [extracellular space] <=> H+ [cytosol] + Phosphate [cytosol]
   Genes: WP_077701344.1

19. L proline reversible transport via proton symport (PROt2r)
   H+ [extracellular space] + L-Proline [extracellular space] <=> H+ [cytosol] + L-Proline [cytosol]
   Genes: WP_075776827.1 or WP_077701390.1

20. Na+/Proline-L symporter (PROt4)
   Sodium [extracellular space] + L-Proline [extracellular space] => Sodium [cytosol] + L-Proline [cytosol]
   Genes: WP_075776827.1

21. SO4t4 2 (SO4t4_2)
   2 Sodium [extracellular space] + Sulfate [extracellular space] => 2 Sodium [cytosol] + Sulfate [cytosol]
   Genes: WP_075775551.1

22. Spermidine transport out via proton antiport (SPMDt3)
   Spermidine [cytosol] + H+ [extracellular space] => H+ [cytosol] + Spermidine [extracellular space]
   Genes: WP_075774459.1

23. Ornithine transport via diffusion (ORNt)
   Ornithine [extracellular space] <=> Ornithine [cytosol]
   Genes: WP_075775605.1

24. Putrescine/ornithine antiporter (PTRCORNt7)
   Ornithine [cytosol] + Putrescine [extracellular space] <=> Putrescine [cytosol] + Ornithine [extracellular space]
   Genes: WP_075776086.1